Pathway: beta-Alanine metabolism - Pseudooceanicola spongiae
KEGG pathway pshq00410
Organism: Pseudooceanicola spongiae (Prokaryotes > Bacteria > Alphaproteobacteria > Pseudooceanicola)
The steps and any description are KEGG's general ones. This genome's genes are matched to them by orthology.
Class: Metabolism > Metabolism of other amino acids

Pyrimidine degradation, uracil => beta-alanine, thymine => 3-aminoisobutanoate (module M00046, complete in this genome)
1. Uracil <=> 5,6-Dihydrouracil. 5,6-Dihydrouracil + NAD+ <=> Uracil + NADH + H+ (R00977, EC 1.3.1.1). Catalysed by dihydropyrimidine dehydrogenase (NAD+) subunit PreT: F3W81_08815; dihydropyrimidine dehydrogenase (NAD+) subunit PreA: preA (F3W81_08810).
2. 5,6-Dihydrouracil <=> 3-Ureidopropionate. 5,6-Dihydrouracil + H2O <=> 3-Ureidopropionate (R02269, EC 3.5.2.2). Catalysed by dihydropyrimidinase: hydA (F3W81_06005), hydA (F3W81_08500), hydA (F3W81_08790).
3. 3-Ureidopropionate <=> beta-Alanine. 3-Ureidopropionate + H2O <=> beta-Alanine + CO2 + Ammonia (R00905, EC 3.5.1.6). Catalysed by beta-ureidopropionase / N-carbamoyl-L-amino-acid hydrolase: F3W81_01135, F3W81_08795, F3W81_13155.
4. New starting compound: Thymine => (R)-5,6-Dihydrothymine. (R)-5,6-Dihydrothymine + NAD+ <=> Thymine + NADH + H+ (R11026, EC 1.3.1.1). Catalysed by dihydropyrimidine dehydrogenase (NAD+) subunit PreT: F3W81_08815; dihydropyrimidine dehydrogenase (NAD+) subunit PreA: preA.
5. (R)-5,6-Dihydrothymine => (R)-3-Ureidoisobutyrate. (R)-5,6-Dihydrothymine + H2O <=> (R)-3-Ureidoisobutyrate (R03055, EC 3.5.2.2). Catalysed by dihydropyrimidinase: hydA.
6. (R)-3-Ureidoisobutyrate => (R)-3-Amino-2-methylpropanoate. (R)-3-Ureidoisobutyrate + H2O <=> (R)-3-Amino-2-methylpropanoate + CO2 + Ammonia (R04666, EC 3.5.1.6). Catalysed by beta-ureidopropionase / N-carbamoyl-L-amino-acid hydrolase: F3W81_01135, F3W81_08795, F3W81_13155.

Further reactions
Propenoyl-CoA <=> 3-Hydroxypropionyl-CoA. 3-Hydroxypropionyl-CoA <=> Propenoyl-CoA + H2O (R03045, EC 4.2.1.17). Catalysed by 3-hydroxyacyl-CoA dehydrogenase / enoyl-CoA hydratase / 3-hydroxybutyryl-CoA epimerase: F3W81_00790.
3-Oxopropanoate => Acetyl-CoA. 3-Oxopropanoate + CoA + NAD+ <=> Acetyl-CoA + CO2 + NADH + H+ (R00705, EC 1.2.1.18, 1.2.1.27). Catalysed by malonate-semialdehyde dehydrogenase (acetylating) / methylmalonate-semialdehyde dehydrogenase: mmsA (F3W81_02745).
3-Oxopropanoate => Acetyl-CoA. 3-Oxopropanoate + CoA + NADP+ <=> Acetyl-CoA + CO2 + NADPH + H+ (R00706, EC 1.2.1.18). Catalysed by malonate-semialdehyde dehydrogenase (acetylating) / methylmalonate-semialdehyde dehydrogenase: mmsA.
3-Aminopropanal => beta-Alanine. 3-Aminopropanal + NAD+ + H2O <=> beta-Alanine + NADH + H+ (R00904, EC 1.2.1.3). Catalysed by aldehyde dehydrogenase (NAD+): F3W81_11150, F3W81_13415, F3W81_15880, F3W81_16195, F3W81_18745.
4-Aminobutyraldehyde => 4-Aminobutanoate. 4-Aminobutyraldehyde + NAD+ + H2O <=> 4-Aminobutanoate + NADH + H+ (R02549, EC 1.2.1.19, 1.2.1.3). Catalysed by aldehyde dehydrogenase (NAD+): F3W81_11150, F3W81_13415, F3W81_15880, F3W81_16195, F3W81_18745; aminobutyraldehyde dehydrogenase: F3W81_19050.
1,3-Diaminopropane => 3-Aminopropanal. 1,3-Diaminopropane + Oxygen + H2O <=> 3-Aminopropanal + Ammonia + Hydrogen peroxide (R03139, EC 1.4.3.21). Catalysed by primary-amine oxidase: F3W81_17800.

Modules complete in this genome
Pyrimidine degradation, uracil => beta-alanine, thymine => 3-aminoisobutanoate (M00046)
